Organism: Robbsia andropogonis. Proteins placed by automatic annotation (unreviewed entries).

Sub-pathway: xanthine from guanine
Step 1 of 1: guanine deaminase (EC 3.5.4.3). Genes: WM40_14920 (A0A0F5JY54)
  guanine + H2O + H(+) = xanthine + NH4(+) [RHEA:14665]

Pathway: guanine degradation (purine metabolism) in Robbsia andropogonis.
